One subsystem of EMBL GEMs Leptospira weilii serovar Topaz str LT2116, a genome-scale metabolic model of Leptospira weilii serovar Topaz str LT2116: 10 reactions and 12 genes.
The model file names no subsystems; reactions are grouped by the subsystem or pathway that their identifiers have in BiGG, VMH, KEGG or MetaCyc, so a group may be only a fragment of its pathway.

reaction | equation | compartment | EC | gene rule | PMID
Allantoate amidinohydrolase  reversible | Allantoate + H2O <=> (-)-Ureidoglycolate + Urea | cytosol | 3.5.3.4 | - | -
Histidinol-phosphatase | H2O + L-Histidinol phosphate => L-Histidinol + Phosphate | cytosol | 3.1.3.15 | WP_004507911.1 | -
Histidinol dehydrogenase | H2O + L-Histidinol + 2 NAD+ => 3 H+ + L-Histidine + 2 NADH | cytosol | 1.1.1.23 | WP_036092169.1 | -
Phosphoribosylpyrophosphate synthetase | ATP + Alpha-D-Ribose 5-phosphate <=> AMP + H+ + 5-Phospho-alpha-D-ribose 1-diphosphate | cytosol | 2.7.6.1 | FHG67_RS16510 | -
ATP phosphoribosyltransferase | ATP + 5-Phospho-alpha-D-ribose 1-diphosphate => Diphosphate + 1-(5-Phosphoribosyl)-ATP | cytosol | 2.4.2.17 | WP_004504601.1 | -
Phosphoribosyl-ATP pyrophosphatase | H2O + 1-(5-Phosphoribosyl)-ATP => H+ + Diphosphate + 1-(5-Phosphoribosyl)-AMP | cytosol | 3.6.1.31 | hisE or WP_004506601.1 | -
Phosphoribosyl-AMP cyclohydrolase | H2O + 1-(5-Phosphoribosyl)-AMP => 1-(5-Phosphoribosyl)-5-[(5-phosphoribosylamino)methylideneamino]imidazole-4-carboxamide | cytosol | 3.5.4.19 | WP_004506601.1 | -
1-(5-phosphoribosyl)-5-[(5-phosphoribosylamino)methylideneamino)imidazole-4-carboxamide isomerase | 1-(5-Phosphoribosyl)-5-[(5-phosphoribosylamino)methylideneamino]imidazole-4-carboxamide <=> 5-[(5-phospho-1-deoxyribulos-1-ylamino)methylideneamino]-1-(5-phosphoribosyl)imidazole-4-carboxamide | cytosol | 5.3.1.16 | WP_004505692.1 | -
Imidazole-glycerol-3-phosphate synthase | L-Glutamine + 5-[(5-phospho-1-deoxyribulos-1-ylamino)methylideneamino]-1-(5-phosphoribosyl)imidazole-4-carboxamide => 5-Amino-1-(5-Phospho-D-ribosyl)imidazole-4-carboxamide + D-erythro-1-(Imidazol-4-yl)glycerol 3-phosphate + L-Glutamate + H+ | cytosol | 4.1.3.- | WP_004508105.1 or (WP_004505205.1 and WP_004508112.1) or (WP_004505632.1 and WP_004508105.1) | -
Imidazoleglycerol-phosphate dehydratase | D-erythro-1-(Imidazol-4-yl)glycerol 3-phosphate => H2O + 3-(Imidazol-4-yl)-2-oxopropyl phosphate | cytosol | 4.2.1.19 | WP_004505676.1 | -

Genes: WP_004504601.1, WP_036092169.1, WP_004507911.1, WP_004508105.1, WP_004505205.1, WP_004508112.1, WP_004505632.1, WP_004505676.1, WP_004506601.1, hisE, WP_004505692.1, FHG67_RS16510

Subsystem: Histidine metabolism